EMBL GEMs Chloroflexus aggregans DSM 9485: Mannan Metabolism
Organism: Chloroflexus aggregans DSM 9485
3 reactions and 1 gene.
The model file names no subsystems; reactions are grouped by the subsystem or pathway that their identifiers have in BiGG, VMH, KEGG or MetaCyc, so a group may be only a fragment of its pathway.

reaction | equation | compartment | EC | gene rule | PMID
MANA3: Mannase | H2O + Mannotetraose → D-Mannose + Mannotriose (beta-1,4) | cytosol | - | WP_012615569.1 | -
MANA2: Mannase | H2O + Mannotriose (beta-1,4) → D-Mannose + Mannobiose (beta-1,4) | cytosol | - | WP_012615569.1 | -
MANA1: Mannase | H2O + Mannobiose (beta-1,4) → 2 D-Mannose | cytosol | - | WP_012615569.1 | -